TRNA-queuosine biosynthesis in Leptospira wolbachii serovar Codice str. CDC

Class: tRNA modification. Proteins placed by automatic annotation (unreviewed entries).

Member: preQ1 synthase (EC 1.7.1.13). Genes: queF (LEP1GSC195_1647, R9A4L4)
  7-aminomethyl-7-carbaguanine + 2 NADP(+) = 7-cyano-7-carbaguanine + 2 NADPH + 3 H(+) [RHEA:13409]
Member: tRNA-guanosine(34) preQ1 transglycosylase (EC 2.4.2.29). Genes: tgt (LEP1GSC195_0077, R9A5T1)
  7-aminomethyl-7-carbaguanine + guanosine(34) in tRNA = 7-aminomethyl-7-carbaguanosine(34) in tRNA + guanine [RHEA:24104]
